flavonoid biosynthesis (in equisetum)

Organism: Kalanchoe fedtschenkoi
Source: KfedtschenkoiCyc enzyme list, placed on PMN pathways by enzyme name (computationally predicted pathway/genome database)

Identifier: PWY-6787
Pathway class: Flavonoid Biosynthesis
Evidence in the reference record: computational

Summary (from the reference record of this pathway):
Flavonoids are secondary metabolites formed from phenylpropanoid and fatty acid derivatives and have important functions, acting as UV-B protectors [PMID 11724379], attractors of pollinators and seed dispersers, insect feeding attractors, anti-feedants, signal molecules in legume-rhizobium bacteria interactions [PMID 3738520], and fungicides. Flavonoids have also received a lot of attention due to their effect of human health. In some plant species, flavonoids are required for fertility, but this is not the case in Arabidopsis [PMID 8672888]. Biosynthesis is thought to occur in the cytoplasm through enzymes that are associated with the endoplasmatic reticulum membranes [PMID 3321063] where the enzymes form a large, macromolecular complex [PMID 10536025]. The structure of the major flavonoids in Arabidopsis have recently been described [PMID 10514319]. Under greenhouse conditions, only kaempferol glycosides accumulate in Arabidopsis. With higher UV exposure, quercetin metabolites can be detected as well [PMID 10514319]. Most flavonoids accumulate in the vacuole, the cuticular wax and in the cell wall [PMID 10975502]. Flavonoids are secondary metabolites formed from phenylpropanoid and fatty acid derivatives and have important functions, acting as UV-B protectors [PMID 11724379], attractors of pollinators and seed dispersers, insect feeding attractors, anti-feedants, signal molecules in legume-rhizobium bacteria interactions [PMID 3738520], and fungicides. Flavonoids have also received a lot of attention due to their effect of human health. In some plant species, flavonoids are required for fertility, but this is not the case in Arabidopsis [PMID 8672888]. Biosynthesis is thought to occur in the cytoplasm through enzymes that are associated with the endoplasmic reticulum membranes [PMID 3321063] where the enzymes form a large, macromolecular complex [PMID 10536025]. The structure of the major flavonoids in Arabidopsis have recently been described [PMID 10514319]. Under greenhouse conditions, only kaempferol glycosides accumulate in Arabidopsis. With higher UV exposure, quercetin metabolites can be detected as well [PMID 10514319]. Most flavonoids accumulate in the vacuole, the cuticular wax and in the cell wall [PMID 10975502]. Flavonoids constitute a relatively diverse family of aromatic molecules that are derived from Phenylalanine and malonyl-coenzyme A (CoA; via the fatty acidic pathway). [PMID 11402179] There are six major subgroups found in most higher plants: the chalcones, flavones, flavonols, flavandiols, anthocyanins, and condensed tannins (proanthocyanidins); a seventh group, the aurones, are not ubiquitos. Isoflavonoids are found mostly in legumes but also in a small number of non-legume plants and another specialized form of flavonoids, the phlobaphenes (monomers: 3-deoxyanthocyanins), have been detected in only a few species so far. Stilbenes, closely related to flavonoids, are synthesized by yet another group of unrelated species. About this pathway Equisetum arvense L (horsetail) grows in moist areas of temperate regions. The shoot has high levels of silicate and has been traditionally used as a cleansing agent. It is also used for a wide range of medicinal uses as it has a number of secondary metabolites that are bioactive agents[PMID 21301385]. The infertile shoots posses high levels of flavonoids, caffeic esters and complex glucosides. The fertile portion or the sporophyte lacks flavonoids. The equisetum flavonoids were shown to have antioxidant, germination-inhibitory and hepatoprotective effects [PMID 20170379], [PMID 20011829]. The protoflavones; protoapigenin and protogenkwaninare are promising anticarcinogenic agents. This pathway shows the flavonoid biosynthesis in infertile shoots of horsetail. 2-oxoglutarate-dependent dioxygenases convert flavonones, like NAR or eriodictyol, to flavones, dihydroflavonols and flavonols. The expression of flavone synthase I was demonstrated for the first time to occur in a plant taxon outside of Apiaceae [PMID 21353683].

Steps:
1. 3 H+ + (E)-4-coumaroyl-CoA + 3 malonyl-CoA => naringenin chalcone + 3 CO2 + 4 coenzyme A (EC 2.3.1.74; NARINGENIN-CHALCONE-SYNTHASE-RXN)
   enzyme: naringenin-chalcone synthase, encoded by Kaladp1310s0006, Kaladp1310s0007, Kaladp0081s0077, Kaladp0081s0078, Kaladp0081s0076, Kaladp0081s0079, Kaladp0472s0015, Kaladp1036s0004, Kaladp0080s0039, Kaladp0102s0065, Kaladp0058s0285, Kaladp0058s0283
2. naringenin chalcone => (2S)-naringenin (EC 5.5.1.6; APIGNAR-RXN)
   enzyme: Chalcone isomerase, encoded by Kaladp0074s0080, Kaladp0020s0211, Kaladp0060s0328, Kaladp0038s0090, Kaladp0048s0004
3. (2S)-naringenin + dioxygen + NADPH => (2S)-eriodictyol + NADP+ + H2O (EC 1.14.14.82; RXN-7652)
   enzyme: flavonoid 3'-monooxygenase, encoded by Kaladp0096s0002, Kaladp0096s0003, Kaladp0008s0514, Kaladp0008s0515, Kaladp0011s0634, Kaladp0007s0004, Kaladp0019s0091, Kaladp0040s0469, Kaladp0651s0007, Kaladp0066s0105, Kaladp0062s0104, Kaladp0058s0143, Kaladp0058s0144
4. (2S)-eriodictyol + dioxygen + 2-oxoglutarate => (+)-taxifolin + CO2 + succinate (EC 1.14.11.9; RXN-7775)
   no enzyme is linked to this step in the database
5. (+)-taxifolin + 2-oxoglutarate + dioxygen => quercetin + succinate + CO2 + H2O (EC 1.14.20.6; RXN-527)
   enzyme: Flavonol synthase, encoded by Kaladp0053s0352, Kaladp0010s0107, Kaladp0030s0138, Kaladp0043s0026, Kaladp0011s1169, Kaladp0020s0030, Kaladp0515s0029, Kaladp0515s0028, Kaladp0099s0109, Kaladp0040s0073, Kaladp0034s0079, Kaladp0046s0298, Kaladp0062s0143
6. H+ + (2S)-eriodictyol + NADPH + dioxygen => (2S)-dihydrotricetin + NADP+ + H2O (EC 1.14.13.88; RXN-7921)
   no enzyme is linked to this step in the database
   follows step 3
7. (2S)-eriodictyol + 2-oxoglutarate + dioxygen => luteolin + succinate + CO2 + H2O (EC 1.14.11.22; RXN-7687)
   no enzyme is linked to this step in the database
   follows step 3
8. (2S)-naringenin + 2-oxoglutarate + dioxygen => (+)-dihydrokaempferol + succinate + CO2 (EC 1.14.11.9; NARINGENIN-3-DIOXYGENASE-RXN)
   no enzyme is linked to this step in the database
   follows step 2
9. (+)-dihydrokaempferol + 2-oxoglutarate + dioxygen => kaempferol + succinate + CO2 + H2O + H+ (EC 1.14.11.23; RXN1F-93)
   enzyme: Flavonol synthase, encoded by Kaladp0053s0352, Kaladp0010s0107, Kaladp0030s0138, Kaladp0043s0026, Kaladp0011s1169, Kaladp0020s0030, Kaladp0515s0029, Kaladp0515s0028, Kaladp0099s0109, Kaladp0040s0073, Kaladp0034s0079, Kaladp0046s0298, Kaladp0062s0143
10. (2S)-naringenin + 2-oxoglutarate + dioxygen => apigenin + succinate + CO2 + H2O + H+ (EC 1.14.11.22; RXN-7686)
   no enzyme is linked to this step in the database
   follows step 2

Genes (43): Kaladp1310s0006, Kaladp1310s0007, Kaladp0081s0077, Kaladp0081s0078, Kaladp0081s0076, Kaladp0081s0079, Kaladp0472s0015, Kaladp1036s0004, Kaladp0080s0039, Kaladp0102s0065, Kaladp0058s0285, Kaladp0058s0283, Kaladp0074s0080, Kaladp0020s0211, Kaladp0060s0328, Kaladp0038s0090, Kaladp0048s0004, Kaladp0096s0002, Kaladp0096s0003, Kaladp0008s0514, Kaladp0008s0515, Kaladp0011s0634, Kaladp0007s0004, Kaladp0019s0091, Kaladp0040s0469, Kaladp0651s0007, Kaladp0066s0105, Kaladp0062s0104, Kaladp0058s0143, Kaladp0058s0144, Kaladp0053s0352, Kaladp0010s0107, Kaladp0030s0138, Kaladp0043s0026, Kaladp0011s1169, Kaladp0020s0030, Kaladp0515s0029, Kaladp0515s0028, Kaladp0099s0109, Kaladp0040s0073, Kaladp0034s0079, Kaladp0046s0298, Kaladp0062s0143
